Glycerolipid metabolism in Echeneis naucrates (part 1 of 2)

Class: Lipid metabolism. Proteins placed by automatic annotation (unreviewed entries).

Member: diacylglycerol kinase (ATP) (EC 2.7.1.107). Genes: si:dkey-172j4.3 (A0A665UNB4), LOC115052726 (A0A665UVB8), dgkq (A0A665UZ18), dgkh (A0A665VPI5), dgki (A0A665WDL6)
  a 1,2-diacyl-sn-glycerol + ATP = a 1,2-diacyl-sn-glycero-3-phosphate + ADP + H(+) [RHEA:10272]
  1,2-di-(9Z-octadecenoyl)-sn-glycerol + ATP = 1,2-di-(9Z-octadecenoyl)-sn-glycero-3-phosphate + ADP + H(+) [RHEA:40327]
Member: diacylglycerol kinase (ATP) (EC 2.7.1.107); ceramide kinase (EC 2.7.1.138); acylglycerol kinase (EC 2.7.1.94). Genes: agk (A0A665UJ09)
  a 1,2-diacyl-sn-glycerol + ATP = a 1,2-diacyl-sn-glycero-3-phosphate + ADP + H(+) [RHEA:10272]
  1,2-di-(9Z-octadecenoyl)-sn-glycerol + ATP = 1,2-di-(9Z-octadecenoyl)-sn-glycero-3-phosphate + ADP + H(+) [RHEA:40327]
  an N-acylsphing-4-enine + ATP = an N-acylsphing-4-enine 1-phosphate + ADP + H(+) [RHEA:17929]
  1-hexadecanoyl-sn-glycerol + ATP = 1-hexadecanoyl-sn-glycero-3-phosphate + ADP + H(+) [RHEA:43308]
  N-(hexanoyl)sphing-4-enine + ATP = N-hexanoylsphing-4-enine 1-phosphate + ADP + H(+) [RHEA:43312]
  2-(5Z,8Z,11Z,14Z-eicosatetraenoyl)-glycerol + ATP = 2-(5Z,8Z,11Z,14Z-eicosatetraenoyl)-sn-glycero-3-phosphate + ADP + H(+) [RHEA:43316]
  1-(9Z-octadecenoyl)-sn-glycerol + ATP = 1-(9Z-octadecenoyl)-sn-glycero-3-phosphate + ADP + H(+) [RHEA:41079]
  a 2-acylglycerol + ATP = a 2-acyl-sn-glycerol 3-phosphate + ADP + H(+) [RHEA:39847]
  a 1-acyl-sn-glycerol + ATP = a 1-acyl-sn-glycero-3-phosphate + ADP + H(+) [RHEA:33747]
  1-(5Z,8Z,11Z,14Z-eicosatetraenoyl)-sn-glycerol + ATP = 1-(5Z,8Z,11Z,14Z-eicosatetraenoyl)-sn-glycero-3-phosphate + ADP + H(+) [RHEA:43328]
  a monoacylglycerol + ATP = a monoacyl-sn-glycero-3-phosphate + ADP + H(+) [RHEA:19293]
Member: diacylglycerol kinase (ATP) (EC 2.7.1.107); acylglycerol kinase (EC 2.7.1.94); ceramide kinase (EC 2.7.1.138). Genes: agk (A0A665UII0)
  a 1,2-diacyl-sn-glycerol + ATP = a 1,2-diacyl-sn-glycero-3-phosphate + ADP + H(+) [RHEA:10272]
  1,2-di-(9Z-octadecenoyl)-sn-glycerol + ATP = 1,2-di-(9Z-octadecenoyl)-sn-glycero-3-phosphate + ADP + H(+) [RHEA:40327]
  a 1-acyl-sn-glycerol + ATP = a 1-acyl-sn-glycero-3-phosphate + ADP + H(+) [RHEA:33747]
  1-(5Z,8Z,11Z,14Z-eicosatetraenoyl)-sn-glycerol + ATP = 1-(5Z,8Z,11Z,14Z-eicosatetraenoyl)-sn-glycero-3-phosphate + ADP + H(+) [RHEA:43328]
  a monoacylglycerol + ATP = a monoacyl-sn-glycero-3-phosphate + ADP + H(+) [RHEA:19293]
  a 2-acylglycerol + ATP = a 2-acyl-sn-glycerol 3-phosphate + ADP + H(+) [RHEA:39847]
  an N-acylsphing-4-enine + ATP = an N-acylsphing-4-enine 1-phosphate + ADP + H(+) [RHEA:17929]
  1-hexadecanoyl-sn-glycerol + ATP = 1-hexadecanoyl-sn-glycero-3-phosphate + ADP + H(+) [RHEA:43308]
  N-(hexanoyl)sphing-4-enine + ATP = N-hexanoylsphing-4-enine 1-phosphate + ADP + H(+) [RHEA:43312]
  2-(5Z,8Z,11Z,14Z-eicosatetraenoyl)-glycerol + ATP = 2-(5Z,8Z,11Z,14Z-eicosatetraenoyl)-sn-glycero-3-phosphate + ADP + H(+) [RHEA:43316]
  1-(9Z-octadecenoyl)-sn-glycerol + ATP = 1-(9Z-octadecenoyl)-sn-glycero-3-phosphate + ADP + H(+) [RHEA:41079]
Member: diacylglycerol kinase (ATP) (EC 2.7.1.107). Genes: LOC115052421 (A0A665UFT7), ENSENLG00000009249.1 (A0A665UM97), dgki (A0A665WCH9)
  a 1,2-diacyl-sn-glycerol + ATP = a 1,2-diacyl-sn-glycero-3-phosphate + ADP + H(+) [RHEA:10272]
  1,2-di-(9Z-octadecenoyl)-sn-glycerol + ATP = 1,2-di-(9Z-octadecenoyl)-sn-glycero-3-phosphate + ADP + H(+) [RHEA:40327]
  1-octadecanoyl-2-(5Z,8Z,11Z,14Z-eicosatetraenoyl)-sn-glycerol + ATP = 1-octadecanoyl-2-(5Z,8Z,11Z,14Z-eicosatetraenoyl)-sn-glycero-3-phosphate + ADP + H(+) [RHEA:40323]
Member: diacylglycerol kinase (ATP) (EC 2.7.1.107). Genes: dgkb (A0A665SVA7), dgkab (A0A665VSB3), LOC115061774 (A0A665WSX3)
  a 1,2-diacyl-sn-glycerol + ATP = a 1,2-diacyl-sn-glycero-3-phosphate + ADP + H(+) [RHEA:10272]
  1,2-di-(9Z-octadecenoyl)-sn-glycerol + ATP = 1,2-di-(9Z-octadecenoyl)-sn-glycero-3-phosphate + ADP + H(+) [RHEA:40327]
  1-octadecanoyl-2-(5Z,8Z,11Z,14Z-eicosatetraenoyl)-sn-glycerol + ATP = 1-octadecanoyl-2-(5Z,8Z,11Z,14Z-eicosatetraenoyl)-sn-glycero-3-phosphate + ADP + H(+) [RHEA:40323]
  1,2-didecanoyl-sn-glycerol + ATP = 1,2-didecanoyl-sn-glycero-3-phosphate + ADP + H(+) [RHEA:43428]
Member: diacylglycerol kinase (ATP) (EC 2.7.1.107); alkylglycerol kinase (EC 2.7.1.93). Genes: LOC115052421 (A0A665UFU1)
  a 1,2-diacyl-sn-glycerol + ATP = a 1,2-diacyl-sn-glycero-3-phosphate + ADP + H(+) [RHEA:10272]
  1,2-di-(9Z-octadecenoyl)-sn-glycerol + ATP = 1,2-di-(9Z-octadecenoyl)-sn-glycero-3-phosphate + ADP + H(+) [RHEA:40327]
  1-octadecanoyl-2-(5Z,8Z,11Z,14Z-eicosatetraenoyl)-sn-glycerol + ATP = 1-octadecanoyl-2-(5Z,8Z,11Z,14Z-eicosatetraenoyl)-sn-glycero-3-phosphate + ADP + H(+) [RHEA:40323]
  1,2-didecanoyl-sn-glycerol + ATP = 1,2-didecanoyl-sn-glycero-3-phosphate + ADP + H(+) [RHEA:43428]
  a 1-O-alkyl-sn-glycerol + ATP = a 1-O-alkyl-sn-glycero-3-phosphate + ADP + H(+) [RHEA:16937]
  1-O-hexadecyl-2-acetyl-sn-glycerol + ATP = 1-O-hexadecyl-2-acetyl-sn-glycero-3-phosphate + ADP + H(+) [RHEA:41676]
  1-O-hexadecyl-sn-glycerol + ATP = 1-O-hexadecyl-sn-glycero-3-phosphate + ADP + H(+) [RHEA:41672]
  1-O-alkyl-2-acyl-sn-glycerol + ATP = 1-O-alkyl-2-acyl-sn-glycero-3-phosphate + ADP + H(+) [RHEA:44072]
  1-O-hexadecyl-2-(5Z,8Z,11Z,14Z-eicosatetraenoyl)-sn-glycerol + ATP = 1-O-hexadecyl-2-(5Z,8Z,11Z,14Z-eicosatetraenoyl)-sn-glycero-3-phosphate + ADP + H(+) [RHEA:40403]
  1-hexadecanoyl-2-(9Z-octadecenoyl)-sn-glycerol + ATP = 1-hexadecanoyl-2-(9Z-octadecenoyl)-sn-glycero-3-phosphate + ADP + H(+) [RHEA:43416]
  1-O-hexadecyl-2-(9Z-octadecenoyl)-sn-glycerol + ATP = 1-O-hexadecyl-2-(9Z-octadecenoyl)-sn-glycero-3-phosphate + ADP + H(+) [RHEA:40407]
  1-eicosanoyl-2-(5Z,8Z,11Z,14Z)-eicosatetraenoyl-sn-glycerol + ATP = 1-eicosanoyl-2-(5Z,8Z,11Z,14Z)-eicosatetraenoyl-sn-glycero-3-phosphate + ADP + H(+) [RHEA:40331]
  1,2-di-(5Z,8Z,11Z,14Z)-eicosatetraenoyl-sn-glycerol + ATP = 1,2-di-(5Z,8Z,11Z,14Z)-eicosatetraenoyl-sn-glycero-3-phosphate + ADP + H(+) [RHEA:40351]
  1-hexadecanoyl-2-(5Z,8Z,11Z,14Z-eicosatetraenoyl)-sn-glycerol + ATP = 1-hexadecanoyl-2-(5Z,8Z,11Z,14Z-eicosatetraenoyl)-sn-glycero-3-phosphate + ADP + H(+) [RHEA:40335]
  1,2-ditetradecanoyl-sn-glycerol + ATP = 1,2-ditetradecanoyl-sn-glycero-3-phosphate + ADP + H(+) [RHEA:43444]
  1-octadecanoyl-2-(4Z,7Z,10Z,13Z,16Z,19Z-docosahexaenoyl)-sn-glycerol + ATP = 1-octadecanoyl-2-(4Z,7Z,10Z,13Z,16Z,19Z-docosahexaenoyl)-sn-glycero-3-phosphate + ADP + H(+) [RHEA:40359]
  1-octadecanoyl-2-(9Z-octadecenoyl)-sn-glycerol + ATP = 1-octadecanoyl-2-(9Z-octadecenoyl)-sn-glycero-3-phosphate + ADP + H(+) [RHEA:43424]
  1-(9Z-octadecenoyl)-2-hexadecanoyl-sn-glycerol + ATP = 1-(9Z)-octadecenoyl-2-hexadecanoyl-sn-glycero-3-phosphate + ADP + H(+) [RHEA:43420]
Member: diacylglycerol kinase (ATP) (EC 2.7.1.107); alkylglycerol kinase (EC 2.7.1.93). Genes: dgkaa (A0A665SXF5)
  a 1,2-diacyl-sn-glycerol + ATP = a 1,2-diacyl-sn-glycero-3-phosphate + ADP + H(+) [RHEA:10272]
  1,2-di-(9Z-octadecenoyl)-sn-glycerol + ATP = 1,2-di-(9Z-octadecenoyl)-sn-glycero-3-phosphate + ADP + H(+) [RHEA:40327]
  1-octadecanoyl-2-(5Z,8Z,11Z,14Z-eicosatetraenoyl)-sn-glycerol + ATP = 1-octadecanoyl-2-(5Z,8Z,11Z,14Z-eicosatetraenoyl)-sn-glycero-3-phosphate + ADP + H(+) [RHEA:40323]
  1,2-didecanoyl-sn-glycerol + ATP = 1,2-didecanoyl-sn-glycero-3-phosphate + ADP + H(+) [RHEA:43428]
  1-O-hexadecyl-sn-glycerol + ATP = 1-O-hexadecyl-sn-glycero-3-phosphate + ADP + H(+) [RHEA:41672]
  1-O-alkyl-2-acyl-sn-glycerol + ATP = 1-O-alkyl-2-acyl-sn-glycero-3-phosphate + ADP + H(+) [RHEA:44072]
  a 1-O-alkyl-sn-glycerol + ATP = a 1-O-alkyl-sn-glycero-3-phosphate + ADP + H(+) [RHEA:16937]
  1-O-hexadecyl-2-acetyl-sn-glycerol + ATP = 1-O-hexadecyl-2-acetyl-sn-glycero-3-phosphate + ADP + H(+) [RHEA:41676]
  1-O-hexadecyl-2-(9Z-octadecenoyl)-sn-glycerol + ATP = 1-O-hexadecyl-2-(9Z-octadecenoyl)-sn-glycero-3-phosphate + ADP + H(+) [RHEA:40407]
  1-O-hexadecyl-2-(5Z,8Z,11Z,14Z-eicosatetraenoyl)-sn-glycerol + ATP = 1-O-hexadecyl-2-(5Z,8Z,11Z,14Z-eicosatetraenoyl)-sn-glycero-3-phosphate + ADP + H(+) [RHEA:40403]
  1-hexadecanoyl-2-(9Z-octadecenoyl)-sn-glycerol + ATP = 1-hexadecanoyl-2-(9Z-octadecenoyl)-sn-glycero-3-phosphate + ADP + H(+) [RHEA:43416]
  2-(9Z-octadecenoyl)-glycerol + ATP = 2-(9Z-octadecenoyl)-sn-glycero-3-phosphate + ADP + H(+) [RHEA:63328]
  1,2-dihexadecanoyl-sn-glycerol + ATP = 1,2-dihexadecanoyl-sn-glycero-3-phosphate + ADP + H(+) [RHEA:63324]
Member: diacylglycerol kinase (ATP) (EC 2.7.1.107); alkylglycerol kinase (EC 2.7.1.93). Genes: LOC115052421 (A0A665UF45)
  a 1,2-diacyl-sn-glycerol + ATP = a 1,2-diacyl-sn-glycero-3-phosphate + ADP + H(+) [RHEA:10272]
  1,2-di-(9Z-octadecenoyl)-sn-glycerol + ATP = 1,2-di-(9Z-octadecenoyl)-sn-glycero-3-phosphate + ADP + H(+) [RHEA:40327]
  1-octadecanoyl-2-(5Z,8Z,11Z,14Z-eicosatetraenoyl)-sn-glycerol + ATP = 1-octadecanoyl-2-(5Z,8Z,11Z,14Z-eicosatetraenoyl)-sn-glycero-3-phosphate + ADP + H(+) [RHEA:40323]
  1,2-didecanoyl-sn-glycerol + ATP = 1,2-didecanoyl-sn-glycero-3-phosphate + ADP + H(+) [RHEA:43428]
  1-O-hexadecyl-2-acetyl-sn-glycerol + ATP = 1-O-hexadecyl-2-acetyl-sn-glycero-3-phosphate + ADP + H(+) [RHEA:41676]
  1-O-alkyl-2-acyl-sn-glycerol + ATP = 1-O-alkyl-2-acyl-sn-glycero-3-phosphate + ADP + H(+) [RHEA:44072]
  1-O-hexadecyl-sn-glycerol + ATP = 1-O-hexadecyl-sn-glycero-3-phosphate + ADP + H(+) [RHEA:41672]
  a 1-O-alkyl-sn-glycerol + ATP = a 1-O-alkyl-sn-glycero-3-phosphate + ADP + H(+) [RHEA:16937]
  1-O-hexadecyl-2-(9Z-octadecenoyl)-sn-glycerol + ATP = 1-O-hexadecyl-2-(9Z-octadecenoyl)-sn-glycero-3-phosphate + ADP + H(+) [RHEA:40407]
  1-O-hexadecyl-2-(5Z,8Z,11Z,14Z-eicosatetraenoyl)-sn-glycerol + ATP = 1-O-hexadecyl-2-(5Z,8Z,11Z,14Z-eicosatetraenoyl)-sn-glycero-3-phosphate + ADP + H(+) [RHEA:40403]
  1-hexadecanoyl-2-(9Z-octadecenoyl)-sn-glycerol + ATP = 1-hexadecanoyl-2-(9Z-octadecenoyl)-sn-glycero-3-phosphate + ADP + H(+) [RHEA:43416]
  1,2-di-(5Z,8Z,11Z,14Z)-eicosatetraenoyl-sn-glycerol + ATP = 1,2-di-(5Z,8Z,11Z,14Z)-eicosatetraenoyl-sn-glycero-3-phosphate + ADP + H(+) [RHEA:40351]
  1-eicosanoyl-2-(5Z,8Z,11Z,14Z)-eicosatetraenoyl-sn-glycerol + ATP = 1-eicosanoyl-2-(5Z,8Z,11Z,14Z)-eicosatetraenoyl-sn-glycero-3-phosphate + ADP + H(+) [RHEA:40331]
  1-hexadecanoyl-2-(5Z,8Z,11Z,14Z-eicosatetraenoyl)-sn-glycerol + ATP = 1-hexadecanoyl-2-(5Z,8Z,11Z,14Z-eicosatetraenoyl)-sn-glycero-3-phosphate + ADP + H(+) [RHEA:40335]
  1-(9Z-octadecenoyl)-2-hexadecanoyl-sn-glycerol + ATP = 1-(9Z)-octadecenoyl-2-hexadecanoyl-sn-glycero-3-phosphate + ADP + H(+) [RHEA:43420]
  1,2-ditetradecanoyl-sn-glycerol + ATP = 1,2-ditetradecanoyl-sn-glycero-3-phosphate + ADP + H(+) [RHEA:43444]
  1-octadecanoyl-2-(4Z,7Z,10Z,13Z,16Z,19Z-docosahexaenoyl)-sn-glycerol + ATP = 1-octadecanoyl-2-(4Z,7Z,10Z,13Z,16Z,19Z-docosahexaenoyl)-sn-glycero-3-phosphate + ADP + H(+) [RHEA:40359]
  1-octadecanoyl-2-(9Z-octadecenoyl)-sn-glycerol + ATP = 1-octadecanoyl-2-(9Z-octadecenoyl)-sn-glycero-3-phosphate + ADP + H(+) [RHEA:43424]
Member: diacylglycerol kinase (ATP) (EC 2.7.1.107). Genes: dgke (A0A665UP31)
  a 1,2-diacyl-sn-glycerol + ATP = a 1,2-diacyl-sn-glycero-3-phosphate + ADP + H(+) [RHEA:10272]
  1,2-di-(9Z-octadecenoyl)-sn-glycerol + ATP = 1,2-di-(9Z-octadecenoyl)-sn-glycero-3-phosphate + ADP + H(+) [RHEA:40327]
  1-octadecanoyl-2-(9Z,12Z)-octadecadienoyl-sn-glycerol + ATP = 1-octadecanoyl-2-(9Z,12Z-octadecadienoyl)-sn-glycero-3-phosphate + ADP + H(+) [RHEA:40339]
  1-eicosanoyl-2-(5Z,8Z,11Z,14Z)-eicosatetraenoyl-sn-glycerol + ATP = 1-eicosanoyl-2-(5Z,8Z,11Z,14Z)-eicosatetraenoyl-sn-glycero-3-phosphate + ADP + H(+) [RHEA:40331]
  1,2-di-(5Z,8Z,11Z,14Z)-eicosatetraenoyl-sn-glycerol + ATP = 1,2-di-(5Z,8Z,11Z,14Z)-eicosatetraenoyl-sn-glycero-3-phosphate + ADP + H(+) [RHEA:40351]
  1-hexadecanoyl-2-(5Z,8Z,11Z,14Z-eicosatetraenoyl)-sn-glycerol + ATP = 1-hexadecanoyl-2-(5Z,8Z,11Z,14Z-eicosatetraenoyl)-sn-glycero-3-phosphate + ADP + H(+) [RHEA:40335]
  1,2-di-(9Z,12Z-octadecadienoyl)-sn-glycerol + ATP = 1,2-di-(9Z,12Z-octadecadienoyl)-sn-glycero-3-phosphate + ADP + H(+) [RHEA:40355]
Member: diacylglycerol kinase (ATP) (EC 2.7.1.107). Genes: dgke (A0A665UQG5)
  a 1,2-diacyl-sn-glycerol + ATP = a 1,2-diacyl-sn-glycero-3-phosphate + ADP + H(+) [RHEA:10272]
  1,2-di-(9Z-octadecenoyl)-sn-glycerol + ATP = 1,2-di-(9Z-octadecenoyl)-sn-glycero-3-phosphate + ADP + H(+) [RHEA:40327]
  1-octadecanoyl-2-(9Z,12Z)-octadecadienoyl-sn-glycerol + ATP = 1-octadecanoyl-2-(9Z,12Z-octadecadienoyl)-sn-glycero-3-phosphate + ADP + H(+) [RHEA:40339]
  1,2-di-(5Z,8Z,11Z,14Z)-eicosatetraenoyl-sn-glycerol + ATP = 1,2-di-(5Z,8Z,11Z,14Z)-eicosatetraenoyl-sn-glycero-3-phosphate + ADP + H(+) [RHEA:40351]
  1-hexadecanoyl-2-(5Z,8Z,11Z,14Z-eicosatetraenoyl)-sn-glycerol + ATP = 1-hexadecanoyl-2-(5Z,8Z,11Z,14Z-eicosatetraenoyl)-sn-glycero-3-phosphate + ADP + H(+) [RHEA:40335]
  1-eicosanoyl-2-(5Z,8Z,11Z,14Z)-eicosatetraenoyl-sn-glycerol + ATP = 1-eicosanoyl-2-(5Z,8Z,11Z,14Z)-eicosatetraenoyl-sn-glycero-3-phosphate + ADP + H(+) [RHEA:40331]
  1,2-di-(9Z,12Z-octadecadienoyl)-sn-glycerol + ATP = 1,2-di-(9Z,12Z-octadecadienoyl)-sn-glycero-3-phosphate + ADP + H(+) [RHEA:40355]
Member: diacylglycerol kinase (ATP) (EC 2.7.1.107); acylglycerol kinase (EC 2.7.1.94); ceramide kinase (EC 2.7.1.138). Genes: agk (A0A665UIH8)
  a 1,2-diacyl-sn-glycerol + ATP = a 1,2-diacyl-sn-glycero-3-phosphate + ADP + H(+) [RHEA:10272]
  1,2-di-(9Z-octadecenoyl)-sn-glycerol + ATP = 1,2-di-(9Z-octadecenoyl)-sn-glycero-3-phosphate + ADP + H(+) [RHEA:40327]
  1-(9Z-octadecenoyl)-sn-glycerol + ATP = 1-(9Z-octadecenoyl)-sn-glycero-3-phosphate + ADP + H(+) [RHEA:41079]
  a monoacylglycerol + ATP = a monoacyl-sn-glycero-3-phosphate + ADP + H(+) [RHEA:19293]
  1-hexadecanoyl-sn-glycerol + ATP = 1-hexadecanoyl-sn-glycero-3-phosphate + ADP + H(+) [RHEA:43308]
  N-(hexanoyl)sphing-4-enine + ATP = N-hexanoylsphing-4-enine 1-phosphate + ADP + H(+) [RHEA:43312]
  2-(5Z,8Z,11Z,14Z-eicosatetraenoyl)-glycerol + ATP = 2-(5Z,8Z,11Z,14Z-eicosatetraenoyl)-sn-glycero-3-phosphate + ADP + H(+) [RHEA:43316]
  a 1-acyl-sn-glycerol + ATP = a 1-acyl-sn-glycero-3-phosphate + ADP + H(+) [RHEA:33747]
  1-(5Z,8Z,11Z,14Z-eicosatetraenoyl)-sn-glycerol + ATP = 1-(5Z,8Z,11Z,14Z-eicosatetraenoyl)-sn-glycero-3-phosphate + ADP + H(+) [RHEA:43328]
  an N-acylsphing-4-enine + ATP = an N-acylsphing-4-enine 1-phosphate + ADP + H(+) [RHEA:17929]
  a 2-acylglycerol + ATP = a 2-acyl-sn-glycerol 3-phosphate + ADP + H(+) [RHEA:39847]
Member: diacylglycerol O-acyltransferase (EC 2.3.1.20); retinol O-fatty-acyltransferase (EC 2.3.1.76). Genes: dgat1a (A0A665TFE1)
  an acyl-CoA + a 1,2-diacyl-sn-glycerol = a triacyl-sn-glycerol + CoA [RHEA:10868]
  2-(9Z-octadecenoyl)-glycerol + (9Z)-octadecenoyl-CoA = 1,2-di-(9Z-octadecenoyl)-sn-glycerol + CoA [RHEA:37911]
  1-(9Z-octadecenoyl)-glycerol + (9Z)-octadecenoyl-CoA = 1,2-di-(9Z-octadecenoyl)-glycerol + CoA [RHEA:37915]
  all-trans-retinol + hexadecanoyl-CoA = all-trans-retinyl hexadecanoate + CoA [RHEA:38175]
  1,2-di-(9Z-octadecenoyl)-sn-glycerol + hexadecanoyl-CoA = 1,2-di-(9Z)-octadecenoyl-3-hexadecanoyl-sn-glycerol + CoA [RHEA:38163]
  hexadecane-1,2-diol + 2 hexadecanoyl-CoA = 1,2-O,O-dihexadecanoyl-1,2-hexadecanediol + 2 CoA [RHEA:38211]
  hexadecan-1-ol + hexadecanoyl-CoA = hexadecyl hexadecanoate + CoA [RHEA:38167]
  1,3-di-(9Z-octadecenoyl)-glycerol + (9Z)-octadecenoyl-CoA = 1,2,3-tri-(9Z-octadecenoyl)-glycerol + CoA [RHEA:38435]
  1-O-(9Z-octadecyl)-3-(9Z-octadecenoyl)-glycerol + (9Z)-octadecenoyl-CoA = 1-O-(9Z-octadecenyl)-2,3-di-(9Z-octadecenoyl)glycerol + CoA [RHEA:55344]
  1,2-di-(9Z-octadecenoyl)-glycerol + (9Z)-octadecenoate + H(+) = 1,2,3-tri-(9Z-octadecenoyl)-glycerol + H2O [RHEA:38379]
  1,2-di-(9Z-octadecenoyl)-sn-glycerol + (9Z)-octadecenoyl-CoA = 1,2,3-tri-(9Z-octadecenoyl)-glycerol + CoA [RHEA:38219]
  hexadecane-1,2-diol + hexadecanoyl-CoA = 2-hydroxyhexadecyl hexadecanoate + CoA [RHEA:38171]
  2,3-di-(9Z)-octadecenoyl-sn-glycerol + (9Z)-octadecenoyl-CoA = 1,2,3-tri-(9Z-octadecenoyl)-glycerol + CoA [RHEA:38439]
  1-octadecanoyl-2-(5Z,8Z,11Z,14Z-eicosatetraenoyl)-sn-glycerol + (9Z)-octadecenoyl-CoA = 1-octadecanoyl-2-(5Z,8Z,11Z,14Z)-eicosatetraenoyl-3-(9Z)-octadecenoyl-sn-glycerol + CoA [RHEA:38307]
  2-(9Z-octadecenoyl)-glycerol + hexadecanoyl-CoA = 1-hexadecanoyl-2-(9Z-octadecenoyl)-sn-glycerol + CoA [RHEA:38071]
  all-trans-retinol + an acyl-CoA = an all-trans-retinyl ester + CoA [RHEA:11488]
  13-cis-retinol + hexadecanoyl-CoA = 13-cis-retinyl hexadecanoate + CoA [RHEA:55296]
  1-O-(9Z-octadecenyl)-glycerol + (9Z)-octadecenoyl-CoA = 1-O-(9Z-octadecyl)-3-(9Z-octadecenoyl)-glycerol + CoA [RHEA:55340]
Member: retinol O-fatty-acyltransferase (EC 2.3.1.76); diacylglycerol O-acyltransferase (EC 2.3.1.20). Genes: dgat1b (A0A665WIR6)
  hexadecan-1-ol + hexadecanoyl-CoA = hexadecyl hexadecanoate + CoA [RHEA:38167]
  hexadecane-1,2-diol + hexadecanoyl-CoA = 2-hydroxyhexadecyl hexadecanoate + CoA [RHEA:38171]
  1,3-di-(9Z-octadecenoyl)-glycerol + (9Z)-octadecenoyl-CoA = 1,2,3-tri-(9Z-octadecenoyl)-glycerol + CoA [RHEA:38435]
  13-cis-retinol + hexadecanoyl-CoA = 13-cis-retinyl hexadecanoate + CoA [RHEA:55296]
  all-trans-retinol + an acyl-CoA = an all-trans-retinyl ester + CoA [RHEA:11488]
  2-(9Z-octadecenoyl)-glycerol + hexadecanoyl-CoA = 1-hexadecanoyl-2-(9Z-octadecenoyl)-sn-glycerol + CoA [RHEA:38071]
  1-O-(9Z-octadecenyl)-glycerol + (9Z)-octadecenoyl-CoA = 1-O-(9Z-octadecyl)-3-(9Z-octadecenoyl)-glycerol + CoA [RHEA:55340]
  hexadecane-1,2-diol + 2 hexadecanoyl-CoA = 1,2-O,O-dihexadecanoyl-1,2-hexadecanediol + 2 CoA [RHEA:38211]
  an acyl-CoA + a 1,2-diacyl-sn-glycerol = a triacyl-sn-glycerol + CoA [RHEA:10868]
  1,2-di-(9Z-octadecenoyl)-glycerol + (9Z)-octadecenoate + H(+) = 1,2,3-tri-(9Z-octadecenoyl)-glycerol + H2O [RHEA:38379]
  1-O-(9Z-octadecyl)-3-(9Z-octadecenoyl)-glycerol + (9Z)-octadecenoyl-CoA = 1-O-(9Z-octadecenyl)-2,3-di-(9Z-octadecenoyl)glycerol + CoA [RHEA:55344]
  all-trans-retinol + hexadecanoyl-CoA = all-trans-retinyl hexadecanoate + CoA [RHEA:38175]
  2-(9Z-octadecenoyl)-glycerol + (9Z)-octadecenoyl-CoA = 1,2-di-(9Z-octadecenoyl)-sn-glycerol + CoA [RHEA:37911]
  1-(9Z-octadecenoyl)-glycerol + (9Z)-octadecenoyl-CoA = 1,2-di-(9Z-octadecenoyl)-glycerol + CoA [RHEA:37915]
  1,2-di-(9Z-octadecenoyl)-sn-glycerol + (9Z)-octadecenoyl-CoA = 1,2,3-tri-(9Z-octadecenoyl)-glycerol + CoA [RHEA:38219]
  2,3-di-(9Z)-octadecenoyl-sn-glycerol + (9Z)-octadecenoyl-CoA = 1,2,3-tri-(9Z-octadecenoyl)-glycerol + CoA [RHEA:38439]
  1-octadecanoyl-2-(5Z,8Z,11Z,14Z-eicosatetraenoyl)-sn-glycerol + (9Z)-octadecenoyl-CoA = 1-octadecanoyl-2-(5Z,8Z,11Z,14Z)-eicosatetraenoyl-3-(9Z)-octadecenoyl-sn-glycerol + CoA [RHEA:38307]
  1,2-di-(9Z-octadecenoyl)-sn-glycerol + hexadecanoyl-CoA = 1,2-di-(9Z)-octadecenoyl-3-hexadecanoyl-sn-glycerol + CoA [RHEA:38163]
Member: retinol O-fatty-acyltransferase (EC 2.3.1.76); diacylglycerol O-acyltransferase (EC 2.3.1.20). Genes: dgat1a (A0A665TFF0)
  hexadecan-1-ol + hexadecanoyl-CoA = hexadecyl hexadecanoate + CoA [RHEA:38167]
  1-octadecanoyl-2-(5Z,8Z,11Z,14Z-eicosatetraenoyl)-sn-glycerol + (9Z)-octadecenoyl-CoA = 1-octadecanoyl-2-(5Z,8Z,11Z,14Z)-eicosatetraenoyl-3-(9Z)-octadecenoyl-sn-glycerol + CoA [RHEA:38307]
  hexadecane-1,2-diol + 2 hexadecanoyl-CoA = 1,2-O,O-dihexadecanoyl-1,2-hexadecanediol + 2 CoA [RHEA:38211]
  1,2-di-(9Z-octadecenoyl)-glycerol + (9Z)-octadecenoate + H(+) = 1,2,3-tri-(9Z-octadecenoyl)-glycerol + H2O [RHEA:38379]
  all-trans-retinol + an acyl-CoA = an all-trans-retinyl ester + CoA [RHEA:11488]
  1-O-(9Z-octadecenyl)-glycerol + (9Z)-octadecenoyl-CoA = 1-O-(9Z-octadecyl)-3-(9Z-octadecenoyl)-glycerol + CoA [RHEA:55340]
  hexadecane-1,2-diol + hexadecanoyl-CoA = 2-hydroxyhexadecyl hexadecanoate + CoA [RHEA:38171]
  all-trans-retinol + hexadecanoyl-CoA = all-trans-retinyl hexadecanoate + CoA [RHEA:38175]
  an acyl-CoA + a 1,2-diacyl-sn-glycerol = a triacyl-sn-glycerol + CoA [RHEA:10868]
  2-(9Z-octadecenoyl)-glycerol + hexadecanoyl-CoA = 1-hexadecanoyl-2-(9Z-octadecenoyl)-sn-glycerol + CoA [RHEA:38071]
  13-cis-retinol + hexadecanoyl-CoA = 13-cis-retinyl hexadecanoate + CoA [RHEA:55296]
  2,3-di-(9Z)-octadecenoyl-sn-glycerol + (9Z)-octadecenoyl-CoA = 1,2,3-tri-(9Z-octadecenoyl)-glycerol + CoA [RHEA:38439]
  1,2-di-(9Z-octadecenoyl)-sn-glycerol + (9Z)-octadecenoyl-CoA = 1,2,3-tri-(9Z-octadecenoyl)-glycerol + CoA [RHEA:38219]
  1,3-di-(9Z-octadecenoyl)-glycerol + (9Z)-octadecenoyl-CoA = 1,2,3-tri-(9Z-octadecenoyl)-glycerol + CoA [RHEA:38435]
  2-(9Z-octadecenoyl)-glycerol + (9Z)-octadecenoyl-CoA = 1,2-di-(9Z-octadecenoyl)-sn-glycerol + CoA [RHEA:37911]
  1-(9Z-octadecenoyl)-glycerol + (9Z)-octadecenoyl-CoA = 1,2-di-(9Z-octadecenoyl)-glycerol + CoA [RHEA:37915]
  1,2-di-(9Z-octadecenoyl)-sn-glycerol + hexadecanoyl-CoA = 1,2-di-(9Z)-octadecenoyl-3-hexadecanoyl-sn-glycerol + CoA [RHEA:38163]
  1-O-(9Z-octadecyl)-3-(9Z-octadecenoyl)-glycerol + (9Z)-octadecenoyl-CoA = 1-O-(9Z-octadecenyl)-2,3-di-(9Z-octadecenoyl)glycerol + CoA [RHEA:55344]
Member: diacylglycerol O-acyltransferase (EC 2.3.1.20); retinol O-fatty-acyltransferase (EC 2.3.1.76). Genes: dgat1a (A0A665TFD7)
  all-trans-retinol + hexadecanoyl-CoA = all-trans-retinyl hexadecanoate + CoA [RHEA:38175]
  1-octadecanoyl-2-(5Z,8Z,11Z,14Z-eicosatetraenoyl)-sn-glycerol + (9Z)-octadecenoyl-CoA = 1-octadecanoyl-2-(5Z,8Z,11Z,14Z)-eicosatetraenoyl-3-(9Z)-octadecenoyl-sn-glycerol + CoA [RHEA:38307]
  an acyl-CoA + a 1,2-diacyl-sn-glycerol = a triacyl-sn-glycerol + CoA [RHEA:10868]
  2,3-di-(9Z)-octadecenoyl-sn-glycerol + (9Z)-octadecenoyl-CoA = 1,2,3-tri-(9Z-octadecenoyl)-glycerol + CoA [RHEA:38439]
  2-(9Z-octadecenoyl)-glycerol + hexadecanoyl-CoA = 1-hexadecanoyl-2-(9Z-octadecenoyl)-sn-glycerol + CoA [RHEA:38071]
  2-(9Z-octadecenoyl)-glycerol + (9Z)-octadecenoyl-CoA = 1,2-di-(9Z-octadecenoyl)-sn-glycerol + CoA [RHEA:37911]
  1-(9Z-octadecenoyl)-glycerol + (9Z)-octadecenoyl-CoA = 1,2-di-(9Z-octadecenoyl)-glycerol + CoA [RHEA:37915]
  hexadecan-1-ol + hexadecanoyl-CoA = hexadecyl hexadecanoate + CoA [RHEA:38167]
  1,2-di-(9Z-octadecenoyl)-glycerol + (9Z)-octadecenoate + H(+) = 1,2,3-tri-(9Z-octadecenoyl)-glycerol + H2O [RHEA:38379]
  1-O-(9Z-octadecyl)-3-(9Z-octadecenoyl)-glycerol + (9Z)-octadecenoyl-CoA = 1-O-(9Z-octadecenyl)-2,3-di-(9Z-octadecenoyl)glycerol + CoA [RHEA:55344]
  all-trans-retinol + an acyl-CoA = an all-trans-retinyl ester + CoA [RHEA:11488]
  13-cis-retinol + hexadecanoyl-CoA = 13-cis-retinyl hexadecanoate + CoA [RHEA:55296]
  hexadecane-1,2-diol + 2 hexadecanoyl-CoA = 1,2-O,O-dihexadecanoyl-1,2-hexadecanediol + 2 CoA [RHEA:38211]
  1-O-(9Z-octadecenyl)-glycerol + (9Z)-octadecenoyl-CoA = 1-O-(9Z-octadecyl)-3-(9Z-octadecenoyl)-glycerol + CoA [RHEA:55340]
  1,2-di-(9Z-octadecenoyl)-sn-glycerol + hexadecanoyl-CoA = 1,2-di-(9Z)-octadecenoyl-3-hexadecanoyl-sn-glycerol + CoA [RHEA:38163]
  hexadecane-1,2-diol + hexadecanoyl-CoA = 2-hydroxyhexadecyl hexadecanoate + CoA [RHEA:38171]
  1,3-di-(9Z-octadecenoyl)-glycerol + (9Z)-octadecenoyl-CoA = 1,2,3-tri-(9Z-octadecenoyl)-glycerol + CoA [RHEA:38435]
  1,2-di-(9Z-octadecenoyl)-sn-glycerol + (9Z)-octadecenoyl-CoA = 1,2,3-tri-(9Z-octadecenoyl)-glycerol + CoA [RHEA:38219]
Member: diacylglycerol O-acyltransferase (EC 2.3.1.20); retinol O-fatty-acyltransferase (EC 2.3.1.76). Genes: dgat1a (A0A665TFC4)
  1,2-di-(9Z-octadecenoyl)-sn-glycerol + (9Z)-octadecenoyl-CoA = 1,2,3-tri-(9Z-octadecenoyl)-glycerol + CoA [RHEA:38219]
  an acyl-CoA + a 1,2-diacyl-sn-glycerol = a triacyl-sn-glycerol + CoA [RHEA:10868]
  1-O-(9Z-octadecyl)-3-(9Z-octadecenoyl)-glycerol + (9Z)-octadecenoyl-CoA = 1-O-(9Z-octadecenyl)-2,3-di-(9Z-octadecenoyl)glycerol + CoA [RHEA:55344]
  2-(9Z-octadecenoyl)-glycerol + (9Z)-octadecenoyl-CoA = 1,2-di-(9Z-octadecenoyl)-sn-glycerol + CoA [RHEA:37911]
  1-(9Z-octadecenoyl)-glycerol + (9Z)-octadecenoyl-CoA = 1,2-di-(9Z-octadecenoyl)-glycerol + CoA [RHEA:37915]
  1,2-di-(9Z-octadecenoyl)-sn-glycerol + hexadecanoyl-CoA = 1,2-di-(9Z)-octadecenoyl-3-hexadecanoyl-sn-glycerol + CoA [RHEA:38163]
  13-cis-retinol + hexadecanoyl-CoA = 13-cis-retinyl hexadecanoate + CoA [RHEA:55296]
  2,3-di-(9Z)-octadecenoyl-sn-glycerol + (9Z)-octadecenoyl-CoA = 1,2,3-tri-(9Z-octadecenoyl)-glycerol + CoA [RHEA:38439]
  1-O-(9Z-octadecenyl)-glycerol + (9Z)-octadecenoyl-CoA = 1-O-(9Z-octadecyl)-3-(9Z-octadecenoyl)-glycerol + CoA [RHEA:55340]
  hexadecane-1,2-diol + 2 hexadecanoyl-CoA = 1,2-O,O-dihexadecanoyl-1,2-hexadecanediol + 2 CoA [RHEA:38211]
  1-octadecanoyl-2-(5Z,8Z,11Z,14Z-eicosatetraenoyl)-sn-glycerol + (9Z)-octadecenoyl-CoA = 1-octadecanoyl-2-(5Z,8Z,11Z,14Z)-eicosatetraenoyl-3-(9Z)-octadecenoyl-sn-glycerol + CoA [RHEA:38307]
  all-trans-retinol + hexadecanoyl-CoA = all-trans-retinyl hexadecanoate + CoA [RHEA:38175]
  hexadecan-1-ol + hexadecanoyl-CoA = hexadecyl hexadecanoate + CoA [RHEA:38167]
  1,2-di-(9Z-octadecenoyl)-glycerol + (9Z)-octadecenoate + H(+) = 1,2,3-tri-(9Z-octadecenoyl)-glycerol + H2O [RHEA:38379]
  all-trans-retinol + an acyl-CoA = an all-trans-retinyl ester + CoA [RHEA:11488]
  2-(9Z-octadecenoyl)-glycerol + hexadecanoyl-CoA = 1-hexadecanoyl-2-(9Z-octadecenoyl)-sn-glycerol + CoA [RHEA:38071]
  1,3-di-(9Z-octadecenoyl)-glycerol + (9Z)-octadecenoyl-CoA = 1,2,3-tri-(9Z-octadecenoyl)-glycerol + CoA [RHEA:38435]
  hexadecane-1,2-diol + hexadecanoyl-CoA = 2-hydroxyhexadecyl hexadecanoate + CoA [RHEA:38171]
